L-leucine biosynthesis in Thermoanaerobacterium thermosaccharolyticum DSM 571

Class: Amino-acid biosynthesis. Proteins placed by automatic annotation (unreviewed entries).

Sub-pathway: L-leucine from 3-methyl-2-oxobutanoate
Step 2 of 4: 3-isopropylmalate dehydratase (EC 4.2.1.33). Genes: leuC (Tthe_0015, D9TMD6), leuD (Tthe_0016, D9TMD7)
  (2R,3S)-3-isopropylmalate = (2S)-2-isopropylmalate [RHEA:32287]
Step 3 of 4: 3-isopropylmalate dehydrogenase (EC 1.1.1.85). Genes: leuB (Tthe_0017, D9TMD8)
  (2R,3S)-3-isopropylmalate + NAD(+) = 4-methyl-2-oxopentanoate + CO2 + NADH [RHEA:32271]
Step 4 of 4: branched-chain-amino-acid transaminase (EC 2.6.1.42). Genes: ilvE (Tthe_1160, D9TP60)
  L-isoleucine + 2-oxoglutarate = (S)-3-methyl-2-oxopentanoate + L-glutamate [RHEA:24801]
  L-valine + 2-oxoglutarate = 3-methyl-2-oxobutanoate + L-glutamate [RHEA:24813]
  L-leucine + 2-oxoglutarate = 4-methyl-2-oxopentanoate + L-glutamate [RHEA:18321]
